MapMan bin: Cellular respiration > oxidative phosphorylation > NADH dehydrogenase complex > non-core modules > alpha subcomplex > component NDUFA8
Species: Avicennia marina
Database: MapMan bin assignment (PLAZA 5.0)
Identifier: 2.4.1.4.1.7
Parent bin: Cellular respiration > oxidative phosphorylation > NADH dehydrogenase complex > non-core modules > alpha subcomplex

Genes assigned to this bin (1):
- MSTRG.9205
